A KEGG organism pathway
Organism: Gimesia algae (Prokaryotes > Bacteria > Planctomycetota > Gimesia)
Genes are placed on KEGG's reference pathway by orthology. The organism may not use every step.
Only part of this genome's gene assignments is listed here.

## Reaction sequence 1
(1) GTP => Formamidopyrimidine nucleoside triphosphate. GTP + H2O <=> Formamidopyrimidine nucleoside triphosphate (R00428, EC 3.5.4.16). Catalysed by GTP cyclohydrolase IB: folE2 (Pan161_45270).
(2) Formamidopyrimidine nucleoside triphosphate => 2,5-Diaminopyrimidine nucleoside triphosphate. Formamidopyrimidine nucleoside triphosphate + H2O <=> 2,5-Diaminopyrimidine nucleoside triphosphate + Formate (R05046, EC 3.5.4.16). Catalysed by GTP cyclohydrolase IB: folE2.
(3) 2,5-Diaminopyrimidine nucleoside triphosphate <=> 2,5-Diamino-6-(5'-triphosphoryl-3',4'-trihydroxy-2'-oxopentyl)-amino-4-oxopyrimidine (R05048, EC 3.5.4.16). Catalysed by GTP cyclohydrolase IB: folE2.
(4) 2,5-Diamino-6-(5'-triphosphoryl-3',4'-trihydroxy-2'-oxopentyl)-amino-4-oxopyrimidine => 7,8-Dihydroneopterin 3'-triphosphate. 7,8-Dihydroneopterin 3'-triphosphate + H2O <=> 2,5-Diamino-6-(5'-triphosphoryl-3',4'-trihydroxy-2'-oxopentyl)-amino-4-oxopyrimidine (R04639, EC 3.5.4.16). Catalysed by GTP cyclohydrolase IB: folE2.
(5) 7,8-Dihydroneopterin 3'-triphosphate => 6-Carboxy-5,6,7,8-tetrahydropterin. 7,8-Dihydroneopterin 3'-triphosphate + H2O <=> 6-Carboxy-5,6,7,8-tetrahydropterin + Acetaldehyde + Triphosphate (R09959, EC 4.1.2.50). Catalysed by 6-pyruvoyltetrahydropterin/6-carboxytetrahydropterin synthase: queD_1 (Pan161_23560), queD_2 (Pan161_62130).
(6) 6-Carboxy-5,6,7,8-tetrahydropterin => 7-Carboxy-7-carbaguanine. 6-Carboxy-5,6,7,8-tetrahydropterin <=> 7-Carboxy-7-carbaguanine + Ammonia (R10002, EC 4.3.99.3). Catalysed by 7-carboxy-7-deazaguanine synthase: queE (Pan161_27810).
(7) 7-Carboxy-7-carbaguanine => 7-Cyano-7-carbaguanine. 2 ATP + Ammonia + 7-Carboxy-7-carbaguanine <=> 2 AMP + 2 Diphosphate + 7-Cyano-7-carbaguanine (R09978, EC 6.3.4.20). Catalysed by 7-cyano-7-deazaguanine synthase: queC (Pan161_37250).
(8) 7-Cyano-7-carbaguanine => 7-Aminomethyl-7-carbaguanine. 7-Aminomethyl-7-carbaguanine + 2 NADP+ <=> 7-Cyano-7-carbaguanine + 2 NADPH + 2 H+ (R07605, EC 1.7.1.13). Catalysed by 7-cyano-7-deazaguanine reductase: queF (Pan161_06470).

## Reaction sequence 2 (genes listed for only part of it)
(1) GTP => (8S)-3',8-Cyclo-7,8-dihydroguanosine 5'-triphosphate. GTP + S-Adenosyl-L-methionine + Reduced acceptor <=> (8S)-3',8-Cyclo-7,8-dihydroguanosine 5'-triphosphate + 5'-Deoxyadenosine + L-Methionine + Acceptor (R09394, EC 4.1.99.22). Catalysed by GTP 3',8-cyclase: moaA_2 (Pan161_54590).
(2) (8S)-3',8-Cyclo-7,8-dihydroguanosine 5'-triphosphate => Precursor Z. (8S)-3',8-Cyclo-7,8-dihydroguanosine 5'-triphosphate + H2O <=> Precursor Z + Diphosphate (R11372, EC 4.6.1.17). Catalysed by cyclic pyranopterin monophosphate synthase: moaC (Pan161_26830).
(3) Precursor Z => Molybdopterin. Precursor Z + 2 Thiocarboxy-[sulfur-carrier protein] <=> Molybdopterin + 2 Sulfur-carrier protein (R09395, EC 2.8.1.12). Catalysed by molybdopterin synthase catalytic subunit: moaE (Pan161_54600).
(4) Molybdopterin => Adenylated molybdopterin. ATP + Molybdopterin <=> Diphosphate + Adenylated molybdopterin (R09726, EC 2.7.7.75). Catalysed by molybdopterin adenylyltransferase: mog (Pan161_39590).
(5) Adenylated molybdopterin => Molybdoenzyme molybdenum cofactor. Reaction R09735.

## Further reactions
* 7,8-Dihydroneopterin 3'-triphosphate => 7,8-Dihydroneopterin. 7,8-Dihydroneopterin 3'-triphosphate + 3 H2O <=> 7,8-Dihydroneopterin + 3 Orthophosphate (R04620, EC 3.1.3.1). Catalysed by alkaline phosphatase D: phoD (Pan161_51560).
* 6-(Hydroxymethyl)-7,8-dihydropterin => 6-Hydroxymethyl-7,8-dihydropterin diphosphate. ATP + 6-(Hydroxymethyl)-7,8-dihydropterin <=> AMP + 6-Hydroxymethyl-7,8-dihydropterin diphosphate (R03503, EC 2.7.6.3). Catalysed by 2-amino-4-hydroxy-6-hydroxymethyldihydropteridine diphosphokinase: folK_1 (Pan161_06830), folK_2 (Pan161_43560).
* 6-(Hydroxymethyl)-7,8-dihydropterin => Dihydropteroate. 6-(Hydroxymethyl)-7,8-dihydropterin + 4-Aminobenzoate <=> Dihydropteroate + H2O (R03066, EC 2.5.1.15). Catalysed by dihydropteroate synthase: folP (Pan161_50280).
* 6-Hydroxymethyl-7,8-dihydropterin diphosphate => Dihydropteroate. 6-Hydroxymethyl-7,8-dihydropterin diphosphate + 4-Aminobenzoate <=> Diphosphate + Dihydropteroate (R03067, EC 2.5.1.15). Catalysed by dihydropteroate synthase: folP.
* GTP => 2,5-Diamino-6-(5-phospho-D-ribosylamino)pyrimidin-4(3H)-one. GTP + 4 H2O <=> Formate + 2,5-Diamino-6-(5-phospho-D-ribosylamino)pyrimidin-4(3H)-one + 2 Orthophosphate (R00425, EC 3.5.4.25). Catalysed by 3,4-dihydroxy 2-butanone 4-phosphate synthase / GTP cyclohydrolase II: ribBA (Pan161_23240).
* 7,8-Dihydroneopterin 3'-triphosphate => 6-Pyruvoyltetrahydropterin. 7,8-Dihydroneopterin 3'-triphosphate <=> 6-Pyruvoyltetrahydropterin + Triphosphate (R04286, EC 4.2.3.12). Catalysed by 6-pyruvoyltetrahydropterin/6-carboxytetrahydropterin synthase: queD_1, queD_2.
* Chorismate => 4-Amino-4-deoxychorismate. Chorismate + L-Glutamine <=> 4-Amino-4-deoxychorismate + L-Glutamate (R01716, EC 2.6.1.85). Catalysed by para-aminobenzoate synthetase component I: pabB (Pan161_11410).

The pathway described above: Folate biosynthesis - Gimesia algae
KEGG pathway gax00790
Class: Metabolism > Metabolism of cofactors and vitamins

## Modules complete in this genome
* PreQ1 biosynthesis, GTP => 7-Aminomethyl-7-deazaguanine (M00988)
